Organism: Fragaria vesca
Source: MapMan bin assignment (PLAZA 5.0)

Genes assigned to this bin (1):
- FvH4_4g10190

MapMan bin: Cell wall organisation > cutin and suberin > cuticular lipid formation > alkane-forming pathway > CER1-CER3 alkane-forming complex > aldehyde-generating component CER3
Identifier: 21.9.1.7.1.2
Parent bin: Cell wall organisation > cutin and suberin > cuticular lipid formation > alkane-forming pathway > CER1-CER3 alkane-forming complex
